# Hexuronide and Hexuronate Degradation (SMP0435295)

Organism: Dysgonomonas gadei ATCC BAA-286
Category: Metabolite Pathway / Metabolic
Propagated by homology from SMP0000854

## Summary
Beta-D-glucuronosides, D-glucuronate and D-fructuronate can be used as a source of carbon for E.coli. They are imported into E.coli's periplasmic space by membrane-associated protein (UidC/gusC), and are further imported into cytoplasm by hydrogen symporter. Beta-glucuronides undergoes hydrolysis by beta-D-glucuronidase to form D-glucuronate. D-glucuronate is isomerized by D-glucuronate isomerase to form D-fructuronate. D-fructuronate is further reduced to D-mannonate by D-mannonate oxidoreductase. D-mannonate dehydratase dehydrated to yield 2-dehydro-3-deoxy-D-gluconate. At this point, a common enzyme, 2-keto-3-deoxygluconokinase, phosphorylates 2-dehydro-3-deoxy-D-gluconate to yield 2-dehydro-3-deoxy-D-gluconate-6-phosphate. This product is then process by KHG/KDPG aldolase which in turn produces D-Glyceraldehyde 3-phosphate and Pyruvic Acid which then go into their respective sub pathways: glycolysis and pyruvate dehydrogenase. The pathway can also start from 3 other points: a hydrogen ion symporter (gluconate/fructuronate transporter GntP) of D-fructuronate, a hydrogen ion symporter (Hexuronate transporter) of aldehydo-D-galacturonate that spontaneously turns into D-tagaturonate. This compound can also be obtained by the reaction of aldehydo-L-galactonate with a NAD dependent l-galactonate oxidoreductase resulting in the release of NADH, hydrogen ion. Tagaturonate then undergoes an NADH-dependent reduction to D-altronate through an altronate oxidoreductase. D-altronate undergoes dehydration to yield 2-dehydro-3-deoxy-D-gluconate, the third and last point where the reaction can start from a hydrogen symporter of a 2-dehydro-3-deoy-D-gluconate.

## Reactions among these elements
1. D-glucopyranuronate => aldehydo-D-glucuronate
2. D-tagaturonate + NADH + Hydrogen Ion => NAD + D-Altronate; catalyst: altronate oxidoreductase

## Proteins
Transporter; Altronate oxidoreductase; Mannonate dehydratase; Carbohydrate kinase; Aldolase; Reductase; Beta-galactosidase; Pyruvate dehydrogenase

## Genes in the diagram
HMPREF9455_01617, HMPREF9455_00115, HMPREF9455_03745, HMPREF9455_02062, HMPREF9455_03613, HMPREF9455_01793, HMPREF9455_02325, uxuA, HMPREF9455_03859, HMPREF9455_02291, HMPREF9455_03746, HMPREF9455_00448, HMPREF9455_03367

## Compounds and other labels in the diagram
2-Keto-3-deoxy-6-phosphogluconic acid; 2-Keto-3-deoxy-D-gluconic acid; Adenosine diphosphate; Adenosine triphosphate; aldehydo-D-galacturonate; aldehydo-D-glucuronate; aldehydo-L-galactonate; Benzyl alcohol; Bilirubin diglucuronide; D-Altronate; D-fructuronate; D-glucopyranuronate; D-Glyceraldehyde 3-phosphate; D-mannonate; D-tagaturonate; Hydrogen Ion; NAD; NADH; Protein; Pyruvic acid; Water; Zinc (II) ion